Organism: Capsaspora owczarzaki ATCC 30864. Proteins placed by automatic annotation (unreviewed entries).

Member: UDP-glucose--hexose-1-phosphate uridylyltransferase (EC 2.7.7.12). Genes: CAOG_006963 (A0A0D2VYA5)
  alpha-D-galactose 1-phosphate + UDP-alpha-D-glucose = alpha-D-glucose 1-phosphate + UDP-alpha-D-galactose [RHEA:13989]
Member: UDP-glucose 4-epimerase (EC 5.1.3.2). Genes: CAOG_006258 (A0A0D2WTL1)
  UDP-alpha-D-glucose = UDP-alpha-D-galactose [RHEA:22168]

Pathway: galactose metabolism (carbohydrate metabolism) in Capsaspora owczarzaki ATCC 30864.
